Pathway: Galactose metabolism - Demequina sp. TMPB413
KEGG pathway dem00052
Organism: Demequina sp. TMPB413 (Prokaryotes > Bacteria > Actinomycetota > Demequina)
Projected from a reference pathway through KEGG orthologs, so not all of it need apply to this organism.
Class: Metabolism > Carbohydrate metabolism

## UDP-Galf biosynthesis, UDP-Glc => UDP-Galf (module M01004, complete in this genome)
Step 1: UDP-glucose <=> UDP-alpha-D-galactose (R00291, EC 5.1.3.2). Catalysed by UDP-glucose 4-epimerase: galE (LGT36_001690), LGT36_011400, LGT36_013705.
Step 2: UDP-alpha-D-galactose <=> UDP-alpha-D-galactofuranose (R00505, EC 5.4.99.9). Catalysed by UDP-galactopyranose mutase: glf (LGT36_008105).

## Galactose degradation, Leloir pathway, galactose => alpha-D-glucose-1P (module M00632, partly present)
Step 1: D-Galactose <=> alpha-D-Galactose (R10619, EC 5.1.3.3). Catalysed by aldose 1-epimerase: LGT36_002845, LGT36_012300.
Step 2: alpha-D-Galactose => alpha-D-Galactose 1-phosphate. ATP + alpha-D-Galactose <=> ADP + alpha-D-Galactose 1-phosphate (R01092, EC 2.7.1.6). Catalysed by galactokinase: LGT36_000810, galK (LGT36_001695).
Step 3: alpha-D-Galactose 1-phosphate + UDP-glucose <=> UDP-alpha-D-galactose + D-Glucose 1-phosphate. Reaction R00955. No gene is listed for this step.
Step 4: UDP-alpha-D-galactose <=> UDP-glucose. Reaction R00291 (galE, LGT36_011400, LGT36_013705), as in step 1 of module M01004.

## Further reactions
- D-Tagatose 6-phosphate <=> D-Tagatose 1,6-bisphosphate. D-Tagatose 6-phosphate + ATP <=> D-Tagatose 1,6-bisphosphate + ADP (R03236, EC 2.7.1.11). Catalysed by ATP-dependent phosphofructokinase / diphosphate-dependent phosphofructokinase: LGT36_005350.
- D-Galactose <=> D-Tagatose (R13545, EC 5.3.1.4). Catalysed by L-arabinose isomerase: araA (LGT36_010105).
- alpha-D-Glucose <=> alpha-D-Glucose 6-phosphate. ATP + alpha-D-Glucose <=> ADP + alpha-D-Glucose 6-phosphate (R01786, EC 2.7.1.2). Catalysed by glucokinase: LGT36_000765, LGT36_004315.
- Sucrose => D-Glucose + D-Fructose. Sucrose + H2O <=> D-Fructose + D-Glucose (R00801, EC 3.2.1.20, 3.2.1.26). Catalysed by alpha-glucosidase: LGT36_004070, LGT36_004095; beta-fructofuranosidase: LGT36_009235.
- Raffinose => Melibiose. Raffinose + H2O <=> Melibiose + D-Fructose (R02410, EC 3.2.1.26). Catalysed by beta-fructofuranosidase: LGT36_009235.
- Stachyose => D-Gal alpha 1->6D-Gal alpha 1->6D-Glucose. Stachyose + H2O <=> D-Gal alpha 1->6D-Gal alpha 1->6D-Glucose + D-Fructose (R03635, EC 3.2.1.26). Catalysed by beta-fructofuranosidase: LGT36_009235.
- D-Glucose 1-phosphate <=> UDP-glucose. UTP + D-Glucose 1-phosphate <=> Diphosphate + UDP-glucose (R00289, EC 2.7.7.9). Catalysed by UTP--glucose-1-phosphate uridylyltransferase: LGT36_012240.
- D-Glucose 1-phosphate <=> alpha-D-Glucose 6-phosphate (R00959, EC 5.4.2.2). Catalysed by phosphoglucomutase: pgm (LGT36_010925).

## Modules complete in this genome
- UDP-Galf biosynthesis, UDP-Glc => UDP-Galf (M01004)
